Organism: Bos taurus

Inferred computationally, by protein orthology, from the curated human pathway; names of forms and residue numbers follow that pathway's proteins.

Steps, following the curated links (steps without a link are placed after those that make their inputs):

Step 1. BACH1 localizes to the nucleus
Equation: BACH1 [cytosol] -> BACH1 [nucleoplasm]
PMID: 9544839
Followed by: step 2

Step 2. BACH1 binds MAFK
Equation: MAFK + BACH1 -> BACH1:MAFK
Takes place in: nucleoplasm
Where:
  BACH1:MAFK = complex of MAFK, BACH1
PMID: 8887638
Followed by: step 3
Leads on, in another pathway, to: Hemes bind to BACH1:MAFK

Step 3. FBXL17 binds BACH1:MAFK
Equation: BACH1:MAFK + FBXL17 -> MAFK + BACH1:FBXL17
Takes place in: nucleoplasm
Where:
  BACH1:FBXL17 = complex of BACH1, FBXL17
PMID: 24035498
Followed by: step 4

Step 4. BACH1:FBXL17 binds SCF(SKP2) complex
Equation: SCF (SKP2) complex + BACH1:FBXL17 -> BACH1:FBXL17:SCF (SKP2)
Takes place in: nucleoplasm
Where:
  SCF (SKP2) complex = complex of SKP1, CUL1, SKP2, A0A3Q1LNF8
  BACH1:FBXL17:SCF (SKP2) = complex of SCF (SKP2) complex, BACH1:FBXL17
PMID: 24035498
Followed by: step 5

Step 5. BACH1 gets ubiquitinated
Equation: BACH1:FBXL17:SCF (SKP2) + 3 Ubiquitin -> BACH1 {ubiquitinylated lysine} + SCF (SKP2) complex + FBXL17
Takes place in: nucleoplasm
Enzyme or catalyst: BACH1:FBXL17:SCF (SKP2), ubiquitin protein ligase activity (EC 2.3.2.-)
Where:
  Ubiquitin = any of UBB(1-76), UBA52(1-76), RPS27A(1-76), UBC(1-76)
PMID: 24035498

Step 6. BACH1 gets shuttled out of the nucleus
Equation: phospho-BACH1 [nucleoplasm] -> phospho-BACH1 [cytosol]
Activators (+): ROS [nucleoplasm]
Where:
  phospho-BACH1: with O4'-phospho-L-tyrosine at 483
  ROS = reactive oxygen species
PMID: 15855052, 19897490

Genes (11): A0A3Q1LNF8, BACH1, CUL1, FBXL17, MAFK, RPS27A, SKP1, SKP2, UBA52, UBB, UBC

Name of the pathway: Regulation of BACH1 activity
Reactome R-BTA-9708530; GO: regulation of DNA-templated transcription (GO:0006355)

Parent pathway: KEAP1-NFE2L2 pathway

PMID: 20501657, 30370001